Organism: Kingella kingae ATCC 23330. Proteins placed by automatic annotation (unreviewed entries).

Sub-pathway: 5-aminolevulinate from L-glutamyl-tRNA(Glu)
Step 1 of 2: glutamyl-tRNA reductase (EC 1.2.1.70). Genes: hemA (HMPREF0476_0123, F5S4J0)
  (S)-4-amino-5-oxopentanoate + tRNA(Glu) + NADP(+) = L-glutamyl-tRNA(Glu) + NADPH + H(+) [RHEA:12344]
Step 2 of 2: glutamate-1-semialdehyde 2,1-aminomutase (EC 5.4.3.8). Genes: hemL (HMPREF0476_1907, F5S9M4)
  (S)-4-amino-5-oxopentanoate = 5-aminolevulinate [RHEA:14265]

Sub-pathway: coproporphyrinogen-III from 5-aminolevulinate
Step 1 of 4: porphobilinogen synthase (EC 4.2.1.24). Genes: hemB (HMPREF0476_2059, F5SA26)
  2 5-aminolevulinate = porphobilinogen + 2 H2O + H(+) [RHEA:24064]
Step 2 of 4: hydroxymethylbilane synthase (EC 2.5.1.61). Genes: hemC (HMPREF0476_1572, F5S8N9)
  4 porphobilinogen + H2O = hydroxymethylbilane + 4 NH4(+) [RHEA:13185]
Step 3 of 4: uroporphyrinogen-III synthase (EC 4.2.1.75). Genes: hemD (HMPREF0476_0813, F5S6I0)
  hydroxymethylbilane = uroporphyrinogen III + H2O [RHEA:18965]
Step 4 of 4: uroporphyrinogen decarboxylase (EC 4.1.1.37). Genes: hemE (HMPREF0476_0509, F5S5M6)
  uroporphyrinogen III + 4 H(+) = coproporphyrinogen III + 4 CO2 [RHEA:19865]

Sub-pathway: protoporphyrinogen-IX from coproporphyrinogen-III (AdoMet route)
Step 1 of 1: coproporphyrinogen dehydrogenase (EC 1.3.98.3). Genes: hemN (HMPREF0476_0802, F5S6G9)
  coproporphyrinogen III + 2 S-adenosyl-L-methionine = protoporphyrinogen IX + 2 5'-deoxyadenosine + 2 L-methionine + 2 CO2 [RHEA:15425]

Sub-pathway: protoporphyrin-IX from protoporphyrinogen-IX
Step 1 of 1. Genes: HMPREF0476_1753 (F5S970)
  protoporphyrinogen IX + 3 A = protoporphyrin IX + 3 AH2 [RHEA:62000]

Pathway: protoporphyrin-IX biosynthesis (porphyrin-containing compound metabolism) in Kingella kingae ATCC 23330.
